# Chromatin organisation > nucleosome remodeling > other chromatin remodeling activities > Rad5/16-like group > chromatin remodeling factor (Ris1)

Organism: Musa acuminata
Source: MapMan bin assignment (PLAZA 5.0)

Genes assigned to this bin (2):
- Ma01_g04200
- Ma09_g19420

Identifier: 12.4.8.3.3
Parent bin: Chromatin organisation > nucleosome remodeling > other chromatin remodeling activities > Rad5/16-like group
